1891097.9 (emmamglass/ProbioticsAndWomensHealth): Pentose and glucuronate interconversions
Organism: Macrococcoides goetzii
8 reactions and 9 genes.
The model file names no subsystems; reactions are grouped by the subsystem or pathway that their identifiers have in BiGG, VMH, KEGG or MetaCyc, so a group may be only a fragment of its pathway.
Gene identifiers with a prefix, such as sbu:SpiBuddy_3010, appear to be sequence matches in KEGG and can belong to other species.

1. D-Altronate:NAD+ 3-oxidoreductase, EC 1.1.1.58
   D-Altronate + NAD <-> D-Tagaturonate + NADH + H+  (cytosol)
   Genes: sbu:SpiBuddy_3010

2. L-Arabinose aldose-ketose-isomerase, EC 5.3.1.4
   alpha-L-Arabinose <-> L-Ribulose  (cytosol)
   Genes: sxl:SXYLSMQ121_0133

3. ATP:L-ribulose 5-phosphotransferase, EC 2.7.1.16
   ATP + L-Ribulose <-> L-ribulose-5-phosphate + ADP + H+  (cytosol)
   Genes: lpl:lp_3556

4. L-ribulose-5-phosphate 4-epimerase, EC 5.1.3.4
   L-ribulose-5-phosphate <-> D-Xylulose5-phosphate  (cytosol)
   Genes: pyg:AWM70_19680

5. 2,5-dioxopentanoate:NADP+ 5-oxidoreductase, EC 1.2.1.26, 1.2.1.3
   2,5-Dioxopentanoate + H2O + NADP <-> NADPH + 2-Oxoglutarate + 2 H+  (cytosol)
   Genes: macr:BHM04_07695 or macr:BHM04_00375 or sld:T261_0279

6. GALU, EC 2.7.7.9
   UTP + Glucose-1-phosphate <-> PPi + UDP-glucose  (cytosol)
   Genes: macr:BHM04_06305

7. ATP:D-ribulose 5-phosphotransferase, EC 2.7.1.16
   alpha-D-Ribulose + ATP <-> ADP + H+ + D-Ribulose5-phosphate  (cytosol)
   Genes: lpl:lp_3556

8. 2,3-cis-polyol(DPN) dehydrogenase (C3-5), EC 1.1.1.9
   Xylitol + NAD <-> D-Lyxulose + NADH + H+  (cytosol)
   Genes: grc:GI584_05290

Genes: sbu:SpiBuddy_3010, sxl:SXYLSMQ121_0133, macr:BHM04_07695, macr:BHM04_00375, sld:T261_0279, macr:BHM04_06305, lpl:lp_3556, grc:GI584_05290, pyg:AWM70_19680